Mismatch repair - Neorhizobium petrolearium
KEGG pathway npm03430
Organism: Neorhizobium petrolearium (Prokaryotes > Bacteria > Alphaproteobacteria > Neorhizobium)
Genes are placed on KEGG's reference pathway by orthology. The organism may not use every step.
Only part of this genome's gene assignments is listed here.
Class: Genetic Information Processing > Replication and repair

DNA mismatch repair (MMR) is a highly conserved biological pathway that plays a key role in maintaining genomic stability. MMR corrects DNA mismatches generated during DNA replication, thereby preventing mutations from becoming permanent in dividing cells. MMR also suppresses homologous recombination and was recently shown to play a role in DNA damage signaling. Defects in MMR are associated with genome-wide instability, predisposition to certain types of cancer including HNPCC, resistance to certain chemotherapeutic agents, and abnormalities in meiosis and sterility in mammalian systems. The Escherichia coli MMR pathway has been extensively studied and is well characterized. In E. coli, the mismatch-activated MutS-MutL-ATP complex licenses MutH to incise the nearest unmethylated GATC sequence. UvrD and an exonuclease generate a gap. This gap is filled by pol III and DNA ligase. The GATC sites are then methylated by Dam. Several human MMR proteins have been identified based on their homology to E. coli MMR proteins. These include human homologs of MutS and MutL. Although E. coli MutS and MutL proteins are homodimers, human MutS and MutL homologs are heterodimers. The role of hemimethylated dGATC sites as a signal for strand discrimination is not conserved from E. coli to human. Human MMR is presumed to be nick-directed in vivo, and is thought to discriminate daughter and template strands using a strand-specific nick.

Genes
  ligA (QEO92_11165): NAD-dependent DNA ligase LigA [K01972; EC 6.5.1.2]
  dnaE (QEO92_06645): DNA polymerase III subunit alpha [K02337; EC 2.7.7.7]
  dnaN (QEO92_26675): DNA polymerase III subunit beta [K02338; EC 2.7.7.7]
  QEO92_05040: DNA polymerase III subunit chi [K02339; EC 2.7.7.7]
  holA (QEO92_23545): DNA polymerase III subunit delta [K02340; EC 2.7.7.7]
  QEO92_09895: DNA polymerase III subunit delta' [K02341; EC 2.7.7.7]
  QEO92_11150: 3'-5' exonuclease [K02342; EC 2.7.7.7]
  dnaQ (QEO92_23610): DNA polymerase III subunit epsilon [K02342; EC 2.7.7.7]
  QEO92_24305: 3'-5' exonuclease [K02342; EC 2.7.7.7]
  QEO92_25595: DNA polymerase III subunit gamma/tau [K02343; EC 2.7.7.7]
  mutS (QEO92_00135): DNA mismatch repair protein MutS [K03555]
  mutL (QEO92_02305): DNA mismatch repair protein MutL [K03572]
  xseA (QEO92_26310): exodeoxyribonuclease VII large subunit [K03601; EC 3.1.11.6]
  QEO92_02665: exodeoxyribonuclease VII small subunit [K03602; EC 3.1.11.6]
  QEO92_11055: UvrD-helicase domain-containing protein [K03657; EC 5.6.2.4]
  QEO92_16895: ATP-dependent helicase [K03657; EC 5.6.2.4]
  recJ (QEO92_08470): single-stranded-DNA-specific exonuclease [K07462; EC 3.1.-.-]
